One subsystem of Lelliottia_amnigena_S16_bc16_testmultiplegenomes (TheMEMOLab/SalmonMicrobialGenomeAtlas_SMGA), a genome-scale metabolic model of Lelliottia amnigena: 9 reactions and 9 genes.
The model file names no subsystems; reactions are grouped by the subsystem or pathway that their identifiers have in BiGG, VMH, KEGG or MetaCyc, so a group may be only a fragment of its pathway.

- ATP + Thiamin → H+ + ADP + Thiamin monophosphate in the cytosol. ATP thiamine phosphotransferase (EC 2.7.1.89), encoded by Lelliottia_amnigena_S16_bc16__testmultiplegenomes.RAST.CDS.654.
- ATP + H+ + Thiamin monophosphate → ADP + Thiamine diphosphate in the cytosol. ATP thiamin phosphate phosphotransferase (EC 2.7.4.16), encoded by Lelliottia_amnigena_S16_bc16__testmultiplegenomes.RAST.CDS.1456.
- ATP + 4-Amino-5-hydroxymethyl-2-methylpyrimidine → H+ + ADP + 4-Amino-2-methyl-5-phosphomethylpyrimidine in the cytosol. ATP 4 amino 5 hydroxymethyl 2 methylpyrimidine 5 phosphotransferase (EC 2.7.1.49), encoded by Lelliottia_amnigena_S16_bc16__testmultiplegenomes.RAST.CDS.4074.
- ATP + H+ + 4-Amino-2-methyl-5-phosphomethylpyrimidine → ADP + 2-Methyl-4-amino-5-hydroxymethylpyrimidine diphosphate in the cytosol. ATP 4 amino 2 methyl 5 phosphomethylpyrimidine phosphotransferase (EC 2.7.4.7), encoded by Lelliottia_amnigena_S16_bc16__testmultiplegenomes.RAST.CDS.4074.
- 4-Methyl-5-(2-phosphoethyl)-thiazole + 2-Methyl-4-amino-5-hydroxymethylpyrimidine diphosphate → Diphosphate + Thiamin monophosphate in the cytosol. 2 methyl 4 amino 5 hydroxymethylpyrimidine diphosphate 4 methyl 5 2 phosphoethyl thiazole 2 methyl 4 aminopyridine 5 methenyltransferase (EC 2.5.1.3), encoded by Lelliottia_amnigena_S16_bc16__testmultiplegenomes.RAST.CDS.2152.
- 2 H+ + 2-Methyl-4-amino-5-hydroxymethylpyrimidine diphosphate + 2-(2-Carboxy-4-methylthiazol-5-yl)ethyl phosphate → Diphosphate + CO2 + Thiamin monophosphate in the cytosol. thiamine phosphate diphosphorylase (EC 2.5.1.3), encoded by Lelliottia_amnigena_S16_bc16__testmultiplegenomes.RAST.CDS.2152.
- S-Adenosyl-L-methionine + 5-amino-1-(5-phospho-D-ribosyl)imidazole ⇌ H+ + L-Methionine + Formate + 4-Amino-2-methyl-5-phosphomethylpyrimidine + 5'-Deoxyadenosine + Carbon monoxide in the cytosol. thiC gene name (EC 4.1.99.17), encoded by Lelliottia_amnigena_S16_bc16__testmultiplegenomes.RAST.CDS.2151 or Lelliottia_amnigena_S16_bc16__testmultiplegenomes.RAST.CDS.2150.
- ATP + 4-Methyl-5-(2-hydroxyethyl)-thiazole → H+ + ADP + 4-Methyl-5-(2-phosphoethyl)-thiazole in the cytosol. ATP 4 methyl 5 2 hydroxyethyl thiazole 2 phosphotransferase (EC 2.7.1.50), encoded by Lelliottia_amnigena_S16_bc16__testmultiplegenomes.RAST.CDS.4073.
- H+ + Pyruvate + Glyceraldehyde 3-phosphate → CO2 + 1-deoxy-D-xylulose 5-phosphate in the cytosol. 1 Deoxy D xylulose 5 phosphate pyruvate lyase carboxylating (EC 2.2.1.7), encoded by Lelliottia_amnigena_S16_bc16__testmultiplegenomes.RAST.CDS.1454 or Lelliottia_amnigena_S16_bc16__testmultiplegenomes.RAST.CDS.1453.

Genes: Lelliottia_amnigena_S16_bc16__testmultiplegenomes.RAST.CDS.1456, Lelliottia_amnigena_S16_bc16__testmultiplegenomes.RAST.CDS.654, Lelliottia_amnigena_S16_bc16__testmultiplegenomes.RAST.CDS.2152, Lelliottia_amnigena_S16_bc16__testmultiplegenomes.RAST.CDS.4074, Lelliottia_amnigena_S16_bc16__testmultiplegenomes.RAST.CDS.4073, Lelliottia_amnigena_S16_bc16__testmultiplegenomes.RAST.CDS.1454, Lelliottia_amnigena_S16_bc16__testmultiplegenomes.RAST.CDS.1453, Lelliottia_amnigena_S16_bc16__testmultiplegenomes.RAST.CDS.2151, Lelliottia_amnigena_S16_bc16__testmultiplegenomes.RAST.CDS.2150

Subsystem: Thiamine metabolism